# RNA processing > RNA modification > tRNA-derived fragment biogenesis

Organism: Eragrostis curvula
Source: MapMan bin assignment (PLAZA 5.0)

RNA processing > RNA modification > tRNA-derived fragment biogenesis > T2-type RNase (RNS) (24):
EJB05_40698, EJB05_41368, EJB05_11064, EJB05_17673, EJB05_13686, EJB05_10954, EJB05_11067, EJB05_18104, EJB05_11081, EJB05_10963, EJB05_17674, EJB05_11083, EJB05_11063, EJB05_43704, EJB05_10968, EJB05_18105, EJB05_48915, EJB05_11082, EJB05_40696, EJB05_09668, EJB05_43717, EJB05_42335, EJB05_52421, EJB05_13687

Identifier: 16.5.11
Parent bin: RNA processing > RNA modification
Child terms with annotated genes: RNA processing > RNA modification > tRNA-derived fragment biogenesis > T2-type RNase (RNS) (24)
